One subsystem of cokagem C.okamuranus carotenoid curated, a genome-scale metabolic model of Cladosiphon okamuranus: 6 reactions and 15 genes.

1. trans--2-enoyl-CoA hydratase 2
   (3E)-undec-2-enoyl-CoA + H2O => (3R)-hydroxy-undecanoyl-CoA  (cytosol)
   Genes: (g9620.t1) or (g10495.t1) or (g10495.t2)

2. fatty acyl-CoA oxidase
   6-trans-tridecenoyl-CoA + oxygen => 2-trans-6-trans-tridecadienoyl-CoA + hydrogen peroxide  (cytosol)
   Genes: (g5605.t1) or (g7974.t1) or (g7974.t2) or (g18806.t1) or (g18806.t3) or (g18806.t2)

3. enoyl-CoA hydratase
   2-trans-6-trans-tridecadienoyl-CoA + H2O => (3R)-hydroxy, 6-trans-tridecenoyl-CoA  (cytosol)
   Genes: (g9620.t1) or (g10495.t1) or (g10495.t2)

4. 3-ketoacyl-CoA thiolase
   6-trans-3-oxo-tridecenoyl-CoA + coenzyme A => acetyl-CoA + 4-trans-undecenoyl-CoA  (cytosol)
   Genes: (g14099.t1) or (g17267.t1) or (g13201.t1) or (g7984.t1)

5. fatty acyl-CoA oxidase
   oxygen + 4-trans-undecenoyl-CoA => 2-trans, 4-trans-undecadienoyl-CoA + hydrogen peroxide  (cytosol)
   Genes: (g5605.t1) or (g7974.t1) or (g7974.t2) or (g18806.t1) or (g18806.t3) or (g18806.t2)

6. 2,4-dienoyl-CoA reductase
   NADPH + H+ + 2-trans, 4-trans-undecadienoyl-CoA => NADP+ + (3E)-undec-3-enoyl-CoA  (cytosol)
   Genes: (g15571.t1) or (g3847.t1)

Genes: g9620.t1, g10495.t1, g10495.t2, g5605.t1, g7974.t1, g7974.t2, g18806.t1, g18806.t3, g18806.t2, g14099.t1, g17267.t1, g13201.t1, g7984.t1, g15571.t1, g3847.t1

Subsystem: 10-trans-heptadecenoyl-CoA degradation (reductase-dependent, yeast)